One subsystem of EMBL GEMs Lactobacillus senmaizukei DSM 21775 NBRC 103853, a genome-scale metabolic model of Lactobacillus senmaizukei DSM 21775 NBRC 103853: 12 reactions and 6 genes.
The model file names no subsystems; reactions are grouped by the subsystem or pathway that their identifiers have in BiGG, VMH, KEGG or MetaCyc, so a group may be only a fragment of its pathway.

- S-Adenosyl-L-homocysteine + H2O → Adenine + S-Ribosyl-L-homocysteine in the cytosol. S-adenosylhomocysteine nucleosidase (EC 3.2.2.9), encoded by WP_061775885.1.
- S-Ribosyl-L-homocysteine → 4,5-dihydroxy-2,3-pentanedione + L-Homocysteine in the cytosol. S-ribosylhomocysteine cleavage enzyme (EC 4.4.1.21), encoded by WP_061776687.1.
- 4,5-dihydroxy-2,3-pentanedione → (2R,4S)-2-methyl-2,4-dihydroxydihydrofuran-3-one in the cytosol. 4,5-dihydroxy-2,3-pentanedione cyclization (spontaneous), spontaneous (no gene).
- H2O + (2R,4S)-2-methyl-2,4-dihydroxydihydrofuran-3-one → (2R,4S)-2-methyl-2,3,3,4-tetrahydroxytetrahydrofuran in the cytosol. (2R,4S)-2-methyl-2,3,3,4-tetrahydroxytetrahydrofuran synthesis (spontaneous), spontaneous (no gene).
- L-Homocysteine + L-Serine → L-Cystathionine + H2O in the cytosol. Cystathionine beta synthase (EC 4.2.1.22), no gene assigned.
- L-Cystathionine + H2O → L-Homocysteine + Ammonium + Pyruvate in the cytosol. Cystathionine b-lyase (EC 4.4.1.8), encoded by WP_061776328.1.
- 5-Methyltetrahydrofolate + L-Homocysteine → H+ + L-Methionine + 5,6,7,8-Tetrahydrofolate in the cytosol. Methionine synthase (EC 2.1.1.13), encoded by WP_061777121.1.
- ATP + H2O + L-Methionine → S-Adenosyl-L-methionine + Phosphate + Diphosphate in the cytosol. Methionine adenosyltransferase (EC 2.5.1.6), encoded by WP_061776531.1.
- Hydrogen peroxide + L-Methionine → H2O + L-Methionine Sulfoxide in the cytosol. Methionine oxidation (spontaneous), spontaneous (no gene).
- L-Methionine Sulfoxide + Reduced thioredoxin → H2O + L-Methionine + Oxidized thioredoxin in the cytosol. L-methionine-S-oxide reductase (EC 1.8.4.14), encoded by WP_061777319.1.
- Hydrogen peroxide + L-Methionine → H2O + L-methionine-R-sulfoxide in the cytosol. Methionine oxidation 2 (spontaneous), spontaneous (no gene).
- L-methionine-R-sulfoxide + Reduced thioredoxin → H2O + L-Methionine + Oxidized thioredoxin in the cytosol. L-methionine-R-sulfoxide reductase (EC 1.8.4.14), encoded by WP_061777319.1.

Genes: WP_061775885.1, WP_061776328.1, WP_061776531.1, WP_061777121.1, WP_061777319.1, WP_061776687.1

Subsystem: Methionine Metabolism